Redox homeostasis > thiol-based redox regulation > thioredoxin activities > plastidial thioredoxin (WCRKC)
Zea mays, MapMan bin assignment (PLAZA 5.0)

Identifier: 10.4.3.9
Parent bin: Redox homeostasis > thiol-based redox regulation > thioredoxin activities

Genes assigned to this bin (3):
- LOC100284788 (thioredoxin-like 5)
- LOC107522032 (uncharacterized LOC107522032)
- Zm00001eb259040
